Pathway: Histidine metabolism - Pleomorphomonas sp. SM30
KEGG pathway pleo00340
Organism: Pleomorphomonas sp. SM30 (Prokaryotes > Bacteria > Alphaproteobacteria > Pleomorphomonas)
The steps and any description are KEGG's general ones. This genome's genes are matched to them by orthology.
Class: Metabolism > Amino acid metabolism

[Histidine biosynthesis, PRPP => histidine (module M00026, complete in this genome)]
(1) 5-Phospho-alpha-D-ribose 1-diphosphate <=> 1-(5-Phospho-D-ribosyl)-ATP. 1-(5-Phospho-D-ribosyl)-ATP + Diphosphate <=> ATP + 5-Phospho-alpha-D-ribose 1-diphosphate (R01071, EC 2.4.2.17). Catalysed by ATP phosphoribosyltransferase: hisG (OHA_1_01897); ATP phosphoribosyltransferase regulatory subunit: hisZ (OHA_1_01896).
(2) 1-(5-Phospho-D-ribosyl)-ATP => Phosphoribosyl-AMP. 1-(5-Phospho-D-ribosyl)-ATP + H2O <=> Phosphoribosyl-AMP + Diphosphate (R04035, EC 3.6.1.31). Catalysed by phosphoribosyl-ATP pyrophosphohydrolase: hisE (OHA_1_03331).
(3) Phosphoribosyl-AMP => 5-(5-Phospho-D-ribosylaminoformimino)-1-(5-phosphoribosyl)-imidazole-4-carboxamide. Phosphoribosyl-AMP + H2O <=> 5-(5-Phospho-D-ribosylaminoformimino)-1-(5-phosphoribosyl)-imidazole-4-carboxamide (R04037, EC 3.5.4.19). Catalysed by phosphoribosyl-AMP cyclohydrolase: OHA_1_00843.
(4) 5-(5-Phospho-D-ribosylaminoformimino)-1-(5-phosphoribosyl)-imidazole-4-carboxamide <=> N-(5'-Phospho-D-1'-ribulosylformimino)-5-amino-1-(5''-phospho-D-ribosyl)-4-imidazolecarboxamide (R04640, EC 5.3.1.16). Catalysed by phosphoribosylformimino-5-aminoimidazole carboxamide ribotide isomerase: hisA_1 (OHA_1_01031), hisA_2 (OHA_1_03329).
(5) N-(5'-Phospho-D-1'-ribulosylformimino)-5-amino-1-(5''-phospho-D-ribosyl)-4-imidazolecarboxamide => D-erythro-1-(Imidazol-4-yl)glycerol 3-phosphate. N-(5'-Phospho-D-1'-ribulosylformimino)-5-amino-1-(5''-phospho-D-ribosyl)-4-imidazolecarboxamide + L-Glutamine <=> D-erythro-1-(Imidazol-4-yl)glycerol 3-phosphate + 1-(5'-Phosphoribosyl)-5-amino-4-imidazolecarboxamide + L-Glutamate (R04558, EC 4.3.2.10). Catalysed by imidazole glycerol-phosphate synthase subunit HisF: hisF (OHA_1_03330); imidazole glycerol-phosphate synthase subunit HisH: hisH1 (OHA_1_03328).
(6) D-erythro-1-(Imidazol-4-yl)glycerol 3-phosphate => 3-(Imidazol-4-yl)-2-oxopropyl phosphate. D-erythro-1-(Imidazol-4-yl)glycerol 3-phosphate <=> 3-(Imidazol-4-yl)-2-oxopropyl phosphate + H2O (R03457, EC 4.2.1.19). Catalysed by imidazoleglycerol-phosphate dehydratase: hisB (OHA_1_03326).
(7) 3-(Imidazol-4-yl)-2-oxopropyl phosphate <=> L-Histidinol phosphate. L-Histidinol phosphate + 2-Oxoglutarate <=> 3-(Imidazol-4-yl)-2-oxopropyl phosphate + L-Glutamate (R03243, EC 2.6.1.9). Catalysed by histidinol-phosphate aminotransferase: hisC2 (OHA_1_02761).
(8) L-Histidinol phosphate => L-Histidinol. L-Histidinol phosphate + H2O <=> L-Histidinol + Orthophosphate (R03013, EC 3.1.3.15). Catalysed by histidinol-phosphatase: hisN_2 (OHA_1_03519).
(9) L-Histidinol => L-Histidinal. L-Histidinol + NAD+ <=> L-Histidinal + NADH + H+ (R03012, EC 1.1.1.23). Catalysed by histidinol dehydrogenase: hisD_2 (OHA_1_03843), hisD_1 (OHA_1_01520).
(10) L-Histidinal => L-Histidine. L-Histidinal + H2O + NAD+ <=> L-Histidine + NADH + H+ (R01163, EC 1.1.1.23). Catalysed by histidinol dehydrogenase: hisD_2, hisD_1.

[Histidine degradation, histidine => N-formiminoglutamate => glutamate (module M00045, complete in this genome)]
(1) L-Histidine => Urocanate. L-Histidine <=> Urocanate + Ammonia (R01168, EC 4.3.1.3). Catalysed by histidine ammonia-lyase: hutH (OHA_1_01525).
(2) Urocanate => 4-Imidazolone-5-propanoate. 4-Imidazolone-5-propanoate <=> Urocanate + H2O (R02914, EC 4.2.1.49). Catalysed by urocanate hydratase: hutU (OHA_1_01523).
(3) 4-Imidazolone-5-propanoate => N-Formimino-L-glutamate. 4-Imidazolone-5-propanoate + H2O <=> N-Formimino-L-glutamate (R02288, EC 3.5.2.7). Catalysed by imidazolonepropionase: hutI (OHA_1_01526).
(4) N-Formimino-L-glutamate => N-Formyl-L-glutamate. N-Formimino-L-glutamate + H2O <=> N-Formyl-L-glutamate + Ammonia (R02286, EC 3.5.3.13). Catalysed by formimidoylglutamate deiminase: OHA_1_01522.
(5) N-Formyl-L-glutamate => L-Glutamate. N-Formyl-L-glutamate + H2O <=> Formate + L-Glutamate (R00525, EC 3.5.1.68). Catalysed by N-formylglutamate deformylase: OHA_1_01524.

[Further reactions]
* Imidazole-4-acetaldehyde => Imidazole-4-acetate. Imidazole-4-acetaldehyde + NAD+ + H2O <=> Imidazole-4-acetate + NADH + H+ (R04065, EC 1.2.1.3). Catalysed by aldehyde dehydrogenase (NAD+): ald_3 (OHA_1_02406), ald_1 (OHA_1_01092).

[Modules complete in this genome]
* Histidine biosynthesis, PRPP => histidine (M00026)
* Histidine degradation, histidine => N-formiminoglutamate => glutamate (M00045)
